One subsystem of SRR22360834_bin.10 (ParkinsonLab/Chicken_microbiome), a genome-scale metabolic model of Candidatus Heritagella intestinalis: 5 reactions and 1 gene.

- H2O + NADP → Phosphate + NAD in the cytosol. NADP+ 2'-phosphohydrolase (EC 3.1.3.2), encoded by k141_54777_431_2167.
- H2O + FMN → Phosphate + Riboflavin in the cytosol. Riboflavin-5-phosphate phosphohydrolase (acid optimum) (EC 3.1.3.2), encoded by k141_54777_431_2167.
- H2O + Glycerone-phosphate → Phosphate + Glycerone in the cytosol. Glycerone phosphate phosphohydrolase (alkaline optimum) (EC 3.1.3.2), encoded by k141_54777_431_2167.
- H2O + Thiamine phosphate → Phosphate + Thiamin in the cytosol. thiamin monophosphate phosphohydrolase (EC 3.1.3.2), encoded by k141_54777_431_2167.
- H2O + 4-Nitrophenyl phosphate → Phosphate + PNP in the cytosol. 4-Nitrophenyl phosphate phosphohydrolase (EC 3.1.3.2), encoded by k141_54777_431_2167.

Subsystem: phosphate acquisition